A KEGG organism pathway
Organism: Mycobacterium senriense (Prokaryotes > Bacteria > Actinomycetota > Mycobacterium)
The steps and any description are KEGG's general ones. This genome's genes are matched to them by orthology.
Only part of this genome's gene assignments is listed here.

## Reaction sequence 1
(1) L-Serine <=> O-Acetyl-L-serine. L-Serine + Acetyl-CoA <=> O-Acetyl-L-serine + CoA (R00586, EC 2.3.1.30). Catalysed by serine O-acetyltransferase: cysE (MTY59_36190).
(2) O-Acetyl-L-serine + Hydrogen sulfide => L-Cysteine. O-Acetyl-L-serine + Hydrogen sulfide <=> L-Cysteine + Acetate (R00897, EC 2.5.1.47). Catalysed by cysteine synthase: MTY59_22980, cysK1 (MTY59_36200).

## Reaction sequence 2
(1) L-Serine + L-Homocysteine => L-Cystathionine. L-Serine + L-Homocysteine <=> L-Cystathionine + H2O (R01290, EC 4.2.1.22). Catalysed by cystathionine beta-synthase: cbs (MTY59_30220).
(2) L-Cystathionine <=> L-Cysteine. L-Cystathionine + H2O <=> L-Cysteine + Ammonia + 2-Oxobutanoate (R01001, EC 4.4.1.1). Catalysed by cystathionine gamma-lyase: MTY59_00050.

## Reaction sequence 3 (genes listed for only part of it)
(1) L-Aspartate => 4-Phospho-L-aspartate. ATP + L-Aspartate <=> ADP + 4-Phospho-L-aspartate (R00480, EC 2.7.2.4). Catalysed by aspartate kinase: ask (MTY59_22470).
(2) 4-Phospho-L-aspartate => L-Aspartate 4-semialdehyde. L-Aspartate 4-semialdehyde + Orthophosphate + NADP+ <=> 4-Phospho-L-aspartate + NADPH + H+ (R02291, EC 1.2.1.11). Catalysed by aspartate-semialdehyde dehydrogenase: asd (MTY59_22480).
(3) L-Aspartate 4-semialdehyde <=> L-Homoserine. L-Homoserine + NAD+ <=> L-Aspartate 4-semialdehyde + NADH + H+ (R01773, EC 1.1.1.3). Catalysed by homoserine dehydrogenase: hom (MTY59_32660). Alternatively: L-Homoserine + NADP+ <=> L-Aspartate 4-semialdehyde + NADPH + H+ (R01775, EC 1.1.1.3). Catalysed by homoserine dehydrogenase: hom.
(4) L-Homoserine <=> O-Succinyl-L-homoserine. Succinyl-CoA + L-Homoserine <=> CoA + O-Succinyl-L-homoserine (R01777, EC 2.3.1.46). Catalysed by homoserine O-acetyltransferase/O-succinyltransferase: metX (MTY59_05270).
(5) O-Succinyl-L-homoserine => L-Cystathionine. O-Succinyl-L-homoserine + L-Cysteine <=> L-Cystathionine + Succinate (R03260, EC 2.5.1.48). Catalysed by cystathionine gamma-synthase: metB (MTY59_30240).
(6) From the product of step 3: L-Homoserine => O-Phospho-L-homoserine. ATP + L-Homoserine <=> ADP + O-Phospho-L-homoserine (R01771, EC 2.7.1.39). Catalysed by homoserine kinase: thrB (MTY59_32680).
(7) O-Phospho-L-homoserine => L-Cystathionine. Reaction R13363.
(8) L-Cystathionine => L-Homocysteine. Reaction R01286.
(9) L-Homocysteine => L-Methionine. 5-Methyltetrahydropteroyltri-L-glutamate + L-Homocysteine <=> Tetrahydropteroyltri-L-glutamate + L-Methionine (R04405, EC 2.1.1.14). Catalysed by 5-methyltetrahydropteroyltriglutamate--homocysteine methyltransferase: metE (MTY59_30830).

## Reaction sequence 4 (genes listed for only part of it)
(1) L-Methionine => S-Adenosyl-L-methionine. Orthophosphate + Diphosphate + S-Adenosyl-L-methionine <=> ATP + L-Methionine + H2O (R00177, EC 2.5.1.6). Catalysed by S-adenosylmethionine synthetase: metK (MTY59_49510).
(2) S-Adenosyl-L-methionine => S-Adenosyl-L-homocysteine. Reaction R04858.
(3) S-Adenosyl-L-homocysteine => L-Homocysteine. S-Adenosyl-L-homocysteine + H2O <=> Adenosine + L-Homocysteine (R00192, EC 3.13.2.1). Catalysed by adenosylhomocysteinase: ahcY (MTY59_04120).
(4) L-Serine + L-Homocysteine => L-Cystathionine. Reaction R01290 (cbs), as in step 1 of reaction sequence 2.

## Further reactions
- S-Adenosylmethioninamine => 5'-Methylthioadenosine. S-Adenosylmethioninamine + Putrescine <=> 5'-Methylthioadenosine + Spermidine (R01920, EC 2.5.1.16). Catalysed by spermidine synthase: speE (MTY59_50530).
- 5'-Methylthioadenosine => S-Methyl-5-thio-D-ribose 1-phosphate. 5'-Methylthioadenosine + Orthophosphate <=> Adenine + S-Methyl-5-thio-D-ribose 1-phosphate (R01402, EC 2.4.2.28). Catalysed by 5'-methylthioadenosine phosphorylase: mtnP (MTY59_08390).
- Methanethiol => L-Methionine. O-Acetyl-L-homoserine + Methanethiol <=> L-Methionine + Acetate (R00651, EC 2.5.1.49). Catalysed by O-acetylhomoserine (thiol)-lyase: metC (MTY59_05260).
- L-Homocysteine => L-Methionine. S-Methyl-L-methionine + L-Homocysteine <=> 2 L-Methionine (R11063, EC 2.1.1.10). Catalysed by homocysteine S-methyltransferase: mmuM (MTY59_34650).
- L-Homoserine => O-Acetyl-L-homoserine. Acetyl-CoA + L-Homoserine <=> CoA + O-Acetyl-L-homoserine (R01776, EC 2.3.1.31). Catalysed by homoserine O-acetyltransferase/O-succinyltransferase: metX.
- O-Acetyl-L-homoserine => L-Homocysteine. O-Acetyl-L-homoserine + Hydrogen sulfide <=> L-Homocysteine + Acetate (R01287, EC 2.5.1.49). Catalysed by O-acetylhomoserine (thiol)-lyase: metC.
- O-Acetyl-L-homoserine => L-Homocysteine. O-Acetyl-L-homoserine + Thiosulfate + Thioredoxin + H+ <=> L-Homocysteine + Sulfite + Thioredoxin disulfide + Acetate (R02026). Catalysed by cystathionine gamma-synthase: metB; O-acetylhomoserine (thiol)-lyase: metC.
- O-Acetyl-L-homoserine => L-Cystathionine. O-Acetyl-L-homoserine + L-Cysteine <=> L-Cystathionine + Acetate (R03217, EC 2.5.1.48). Catalysed by cystathionine gamma-synthase: metB.
- O-Succinyl-L-homoserine => 2-Oxobutanoate. O-Succinyl-L-homoserine + H2O <=> 2-Oxobutanoate + Succinate + Ammonia (R00999, EC 2.5.1.48). Catalysed by cystathionine gamma-synthase: metB.
- 2-Oxobutanoate <=> (S)-2-Aminobutanoate. (S)-2-Aminobutanoate + 2-Oxoglutarate <=> 2-Oxobutanoate + L-Glutamate (R10991, EC 2.6.1.42). Catalysed by branched-chain amino acid aminotransferase: ilvE (MTY59_38450).
- (S)-2-Aminobutanoate => gamma-L-Glutamyl-L-2-aminobutyrate. ATP + L-Glutamate + (S)-2-Aminobutanoate <=> ADP + Orthophosphate + gamma-L-Glutamyl-L-2-aminobutyrate (R10993, EC 6.3.2.2). Catalysed by glutamate---cysteine ligase: gshA (MTY59_22540).
- O-Succinyl-L-homoserine => L-Homocysteine. O-Succinyl-L-homoserine + Hydrogen sulfide <=> L-Homocysteine + Succinate (R01288, EC 2.5.1.48, 2.5.1.-). Catalysed by cystathionine gamma-synthase: metB; O-succinylhomoserine sulfhydrylase: metZ (MTY59_10020).
- L-Cysteine <=> Pyruvate. L-Cysteine + H2O <=> Hydrogen sulfide + Pyruvate + Ammonia (R00782, EC 4.4.1.1). Catalysed by cystathionine gamma-lyase: MTY59_00050.
- Mercaptopyruvate => Pyruvate. Mercaptopyruvate + Thioredoxin <=> Hydrogen sulfide + Pyruvate + Thioredoxin disulfide (R03105, EC 2.8.1.2). Catalysed by thiosulfate/3-mercaptopyruvate sulfurtransferase: sseA (MTY59_04570), cysA2 (MTY59_26090), sseB (MTY59_37270).
- L-Cystine => Thiocysteine. L-Cystine + H2O <=> Pyruvate + Ammonia + Thiocysteine (R02408, EC 4.4.1.1). Catalysed by cystathionine gamma-lyase: MTY59_00050.
- O-Phospho-L-serine <=> 3-Phosphonooxypyruvate. O-Phospho-L-serine + 2-Oxoglutarate <=> 3-Phosphonooxypyruvate + L-Glutamate (R04173, EC 2.6.1.52). Catalysed by phosphoserine aminotransferase: serC (MTY59_28030).
- 3-Phosphonooxypyruvate <=> 3-Phospho-D-glycerate. 3-Phospho-D-glycerate + NAD+ <=> 3-Phosphonooxypyruvate + NADH + H+ (R01513, EC 1.1.1.95). Catalysed by D-3-phosphoglycerate dehydrogenase / 2-oxoglutarate reductase: serA2 (MTY59_06670), serA (MTY59_54380).
- O-Phospho-L-serine => L-Cysteine. O-Phospho-L-serine + Hydrogen sulfide <=> L-Cysteine + Orthophosphate (R07274, EC 2.5.1.47). Catalysed by cysteine synthase: MTY59_22980, cysK1.
- (2R)-3-Sulfolactate <=> 3-Sulfopyruvate. (2R)-3-Sulfolactate + NAD+ <=> 3-Sulfopyruvate + NADH + H+ (R07136, EC 1.1.1.37). Catalysed by malate dehydrogenase: mdh (MTY59_32010).

The pathway described above: Cysteine and methionine metabolism - Mycobacterium senriense
KEGG pathway mser00270
Class: Metabolism > Amino acid metabolism

## Modules complete in this genome
- Cysteine biosynthesis, serine => cysteine (M00021)
- Cysteine biosynthesis, homocysteine + serine => cysteine (M00338)
